NAD(+) biosynthesis in Botrytis hyacinthi

Class: Cofactor biosynthesis. Proteins placed by automatic annotation (unreviewed entries).

Sub-pathway: nicotinate D-ribonucleotide from nicotinate
Step 1 of 1: nicotinate phosphoribosyltransferase (EC 6.3.4.21). Genes: BHYA_0023g00310 (A0A4Z1H131)
  5-phospho-alpha-D-ribose 1-diphosphate + nicotinate + ATP + H2O = nicotinate beta-D-ribonucleotide + ADP + phosphate + diphosphate [RHEA:36163]

Sub-pathway: quinolinate from L-kynurenine
Step 1 of 3: kynurenine 3-monooxygenase (EC 1.14.13.9). Genes: BNA4 (BHYA_0029g00130, A0A4Z1GVG2)
  L-kynurenine + NADPH + O2 + H(+) = 3-hydroxy-L-kynurenine + NADP(+) + H2O [RHEA:20545]
Step 2 of 3: kynureninase (EC 3.7.1.3). Genes: BNA5 (BHYA_0278g00150, A0A4Z1GA78), BNA5 (BHYA_0087g00270, A0A4Z1GNE1)
  3-hydroxy-L-kynurenine + H2O = 3-hydroxyanthranilate + L-alanine + H(+) [RHEA:25143]
  L-kynurenine + H2O = anthranilate + L-alanine + H(+) [RHEA:16813]
Step 3 of 3: 3-hydroxyanthranilate 3,4-dioxygenase (EC 1.13.11.6). Genes: BNA1 (BHYA_0006g01070, A0A4Z1H0E2)
  3-hydroxyanthranilate + O2 = (2Z,4Z)-2-amino-3-carboxymuconate 6-semialdehyde [RHEA:17953]

Sub-pathway: nicotinate D-ribonucleotide from quinolinate
Step 1 of 1: nicotinate-nucleotide diphosphorylase (carboxylating) (EC 2.4.2.19). Genes: BHYA_0076g00200 (A0A4Z1GS14)
  nicotinate beta-D-ribonucleotide + CO2 + diphosphate = quinolinate + 5-phospho-alpha-D-ribose 1-diphosphate + 2 H(+) [RHEA:12733]

Sub-pathway: deamido-NAD(+) from nicotinate D-ribonucleotide
Step 1 of 1: nicotinate-nucleotide adenylyltransferase (EC 2.7.7.18); nicotinamide-nucleotide adenylyltransferase (EC 2.7.7.1). Genes: BHYA_0221g00020 (A0A4Z1GES1)
  nicotinate beta-D-ribonucleotide + ATP + H(+) = deamido-NAD(+) + diphosphate [RHEA:22860]
  beta-nicotinamide D-ribonucleotide + ATP + H(+) = diphosphate + NAD(+) [RHEA:21360]

Sub-pathway: NAD(+) from deamido-NAD(+) (L-Gln route)
Step 1 of 1: NAD(+) synthase (glutamine-hydrolyzing) (EC 6.3.5.1). Genes: BHYA_0333g00050 (A0A4Z1GB21)
  deamido-NAD(+) + L-glutamine + ATP + H2O = L-glutamate + AMP + diphosphate + NAD(+) + H(+) [RHEA:24384]
